RNA processing > pre-mRNA splicing > spliceosome-associated non-snRNP MOS4-associated complex (MAC) > associated components
Triticum aestivum, MapMan bin assignment (PLAZA 5.0)

Identifier: 16.2.5.2
Parent bin: RNA processing > pre-mRNA splicing > spliceosome-associated non-snRNP MOS4-associated complex (MAC)
Child terms with annotated genes: RNA processing > pre-mRNA splicing > spliceosome-associated non-snRNP MOS4-associated complex (MAC) > associated components > component MAC5 (3); RNA processing > pre-mRNA splicing > spliceosome-associated non-snRNP MOS4-associated complex (MAC) > associated components > component Bud13 (2); RNA processing > pre-mRNA splicing > spliceosome-associated non-snRNP MOS4-associated complex (MAC) > associated components > component Prp17 (3); RNA processing > pre-mRNA splicing > spliceosome-associated non-snRNP MOS4-associated complex (MAC) > associated components > component SKIP/MAC6 (4); RNA processing > pre-mRNA splicing > spliceosome-associated non-snRNP MOS4-associated complex (MAC) > associated components > component MAC7 (3); RNA processing > pre-mRNA splicing > spliceosome-associated non-snRNP MOS4-associated complex (MAC) > associated components > component ISY1/MAC8 (5); RNA processing > pre-mRNA splicing > spliceosome-associated non-snRNP MOS4-associated complex (MAC) > associated components > component SYF1/MAC9 (7); RNA processing > pre-mRNA splicing > spliceosome-associated non-snRNP MOS4-associated complex (MAC) > associated components > component CRN/MAC10 (5); RNA processing > pre-mRNA splicing > spliceosome-associated non-snRNP MOS4-associated complex (MAC) > associated components > component SYF2 (3); RNA processing > pre-mRNA splicing > spliceosome-associated non-snRNP MOS4-associated complex (MAC) > associated components > component MOS2 (3); RNA processing > pre-mRNA splicing > spliceosome-associated non-snRNP MOS4-associated complex (MAC) > associated components > component Bud31 (11)

RNA processing > pre-mRNA splicing > spliceosome-associated non-snRNP MOS4-associated complex (MAC) > associated components > component MAC5 (3):
LOC123151931, LOC123162176, LOC123164558

RNA processing > pre-mRNA splicing > spliceosome-associated non-snRNP MOS4-associated complex (MAC) > associated components > component Bud13 (2):
LOC123087863, LOC123165324

RNA processing > pre-mRNA splicing > spliceosome-associated non-snRNP MOS4-associated complex (MAC) > associated components > component Prp17 (3):
LOC123086075, LOC123097277, LOC123092024

RNA processing > pre-mRNA splicing > spliceosome-associated non-snRNP MOS4-associated complex (MAC) > associated components > component SKIP/MAC6 (4):
LOC123152104, TraesCS6B03G0974500, TraesCS6A03G0820900, LOC123145568

RNA processing > pre-mRNA splicing > spliceosome-associated non-snRNP MOS4-associated complex (MAC) > associated components > component MAC7 (3):
- LOC123097287 (RNA helicase aquarius)
- LOC123172626 (RNA helicase aquarius)
- LOC123085945 (RNA helicase aquarius)

RNA processing > pre-mRNA splicing > spliceosome-associated non-snRNP MOS4-associated complex (MAC) > associated components > component ISY1/MAC8 (5):
- LOC123059698 (pre-mRNA-splicing factor ISY1 homolog)
- LOC123067048 (pre-mRNA-splicing factor ISY1 homolog)
- LOC123127631 (pre-mRNA-splicing factor ISY1 homolog)
- LOC123137394 (pre-mRNA-splicing factor ISY1 homolog)
- LOC123144742 (pre-mRNA-splicing factor ISY1 homolog)

RNA processing > pre-mRNA splicing > spliceosome-associated non-snRNP MOS4-associated complex (MAC) > associated components > component SYF1/MAC9 (7):
LOC123043992, LOC123051861, LOC123153198, LOC123166711, LOC123187745, TraesCS4B03G0518900, TraesCS7B03G0258000

RNA processing > pre-mRNA splicing > spliceosome-associated non-snRNP MOS4-associated complex (MAC) > associated components > component CRN/MAC10 (5):
- LOC123147940 (crooked neck-like protein 1)
- LOC123155830 (crooked neck-like protein 1)
- LOC123163807 (crooked neck-like protein 1)
- TraesCS5B03G0720300
- TraesCS5D03G0651200

RNA processing > pre-mRNA splicing > spliceosome-associated non-snRNP MOS4-associated complex (MAC) > associated components > component SYF2 (3):
LOC123148507, LOC123159630, LOC123166438

RNA processing > pre-mRNA splicing > spliceosome-associated non-snRNP MOS4-associated complex (MAC) > associated components > component MOS2 (3):
LOC123085305, LOC123092738, LOC123098033

RNA processing > pre-mRNA splicing > spliceosome-associated non-snRNP MOS4-associated complex (MAC) > associated components > component Bud31 (11):
- TraesCS3D03G0076700
- TraesCS4B03G0048600
- TraesCS3B03G0880700
- LOC123062661 (protein BUD31 homolog 1)
- LOC123079818 (protein BUD31 homolog 1)
- TraesCS3B03G1099900
- LOC123071481 (protein BUD31 homolog 1)
- LOC123058087 (protein BUD31 homolog 2)
- TraesCS7D03G0819600
- LOC123182188 (protein BUD31 homolog 2)
- LOC123135111 (protein BUD31 homolog 2)
